Organism: Trichoderma arundinaceum. Proteins placed by automatic annotation (unreviewed entries).

Member: glycine hydroxymethyltransferase (EC 2.1.2.1). Genes: TARUN_3046 (A0A395NSY2), TARUN_2692 (A0A395NTZ1)
  (6R)-5,10-methylene-5,6,7,8-tetrahydrofolate + glycine + H2O = (6S)-5,6,7,8-tetrahydrofolate + L-serine [RHEA:15481]
Member: formate--tetrahydrofolate ligase (EC 6.3.4.3). Genes: TARUN_3072 (A0A395NTJ6)
  (6S)-5,6,7,8-tetrahydrofolate + formate + ATP = (6R)-10-formyltetrahydrofolate + ADP + phosphate [RHEA:20221]
Other members. Genes: TARUN_8585 (A0A395NC16), TARUN_4282 (A0A395NPE1)

Pathway: tetrahydrofolate interconversion (one-carbon metabolism) in Trichoderma arundinaceum.
